# RNA processing > ribonuclease activities > RNA-dependent RNase P complex > component RPP38/POP3

Organism: Setaria viridis
Source: MapMan bin assignment (PLAZA 5.0)

Genes assigned to this bin (1):
- LOC117844689 (uncharacterized LOC117844689)

Identifier: 16.6.3.3
Parent bin: RNA processing > ribonuclease activities > RNA-dependent RNase P complex
